Glycerophospholipid metabolism - Streptomyces galilaeus
KEGG pathway sgal00564
Organism: Streptomyces galilaeus (Prokaryotes > Bacteria > Actinomycetota > Streptomyces)
Projected from a reference pathway through KEGG orthologs, so not all of it need apply to this organism.
Class: Metabolism > Lipid metabolism

[Phosphatidylethanolamine (PE) biosynthesis, PA => PS => PE (module M00093, complete in this genome)]
1. Phosphatidate => CDP-diacylglycerol. CTP + Phosphatidate <=> Diphosphate + CDP-diacylglycerol (R01799, EC 2.7.7.41). Catalysed by phosphatidate cytidylyltransferase: CP966_34995, CP966_26225.
2. CDP-diacylglycerol => Phosphatidylserine. CDP-diacylglycerol + L-Serine <=> CMP + Phosphatidylserine (R01800, EC 2.7.8.8). Catalysed by CDP-diacylglycerol---serine O-phosphatidyltransferase: pssA (CP966_29685).
3. Phosphatidylserine => Phosphatidylethanolamine. Phosphatidylserine <=> Phosphatidylethanolamine + CO2 (R02055, EC 4.1.1.65). Catalysed by phosphatidylserine decarboxylase: CP966_29690.

[Further reactions]
Phosphatidylcholine => Choline phosphate + 1,2-Diacyl-sn-glycerol. Phosphatidylcholine + H2O <=> 1,2-Diacyl-sn-glycerol + Choline phosphate (R01312, EC 3.1.4.3). Catalysed by phospholipase C: CP966_30705.
sn-Glycero-3-phosphocholine => sn-Glycerol 3-phosphate + Choline. sn-Glycero-3-phosphocholine + H2O <=> Choline + sn-Glycerol 3-phosphate (R01030, EC 3.1.4.46). Catalysed by glycerophosphoryl diester phosphodiesterase: CP966_05500, CP966_06220, CP966_17795, CP966_26415, CP966_08575, CP966_03300.
sn-Glycerol 3-phosphate <=> Glycerone phosphate. sn-Glycerol 3-phosphate + NAD+ <=> Glycerone phosphate + NADH + H+ (R00842, EC 1.1.1.94). Catalysed by glycerol-3-phosphate dehydrogenase (NAD(P)+): CP966_25940.
1-Acyl-sn-glycerol 3-phosphate => Phosphatidate. Phosphatidate + CoA <=> 1-Acyl-sn-glycerol 3-phosphate + Acyl-CoA (R02241, EC 2.3.1.51). Catalysed by 1-acyl-sn-glycerol-3-phosphate acyltransferase: CP966_06225, CP966_07375, CP966_09460, CP966_04490.
Glycerone phosphate => sn-Glycerol 1-phosphate. sn-Glycerol 1-phosphate + NAD+ <=> Glycerone phosphate + NADH + H+ (R05679, EC 1.1.1.261). Catalysed by glycerol-1-phosphate dehydrogenase [NAD(P)+]: CP966_31080.
Glycerone phosphate => sn-Glycerol 1-phosphate. sn-Glycerol 1-phosphate + NADP+ <=> Glycerone phosphate + NADPH + H+ (R05680, EC 1.1.1.261). Catalysed by glycerol-1-phosphate dehydrogenase [NAD(P)+]: CP966_31080.
sn-Glycerol 3-phosphate <=> Glycerone phosphate. sn-Glycerol 3-phosphate + NADP+ <=> Glycerone phosphate + NADPH + H+ (R00844, EC 1.1.1.94). Catalysed by glycerol-3-phosphate dehydrogenase (NAD(P)+): CP966_25940.
sn-Glycerol 3-phosphate <=> Glycerone phosphate. sn-Glycerol 3-phosphate + FAD <=> Glycerone phosphate + FADH2 (R00848, EC 1.1.5.3). Catalysed by glycerol-3-phosphate dehydrogenase: CP966_06760, CP966_31625, CP966_22250, CP966_34855.
Phosphatidylethanolamine => Ethanolamine phosphate + 1,2-Diacyl-sn-glycerol. Phosphatidylethanolamine + H2O <=> 1,2-Diacyl-sn-glycerol + Ethanolamine phosphate (R02052, EC 3.1.4.3). Catalysed by phospholipase C: CP966_30705.
Ethanolamine <=> Acetaldehyde. Ethanolamine <=> Acetaldehyde + Ammonia (R00749, EC 4.3.1.7). Catalysed by ethanolamine ammonia-lyase large subunit: CP966_19685; ethanolamine ammonia-lyase small subunit: CP966_19690.
sn-Glycero-3-phosphoethanolamine => Ethanolamine + sn-Glycerol 3-phosphate. sn-Glycero-3-phosphoethanolamine + H2O <=> Ethanolamine + sn-Glycerol 3-phosphate (R01470, EC 3.1.4.46). Catalysed by glycerophosphoryl diester phosphodiesterase: CP966_05500, CP966_06220, CP966_17795, CP966_26415, CP966_08575, CP966_03300.
CDP-diacylglycerol => Phosphatidylglycerophosphate. CDP-diacylglycerol + sn-Glycerol 3-phosphate <=> CMP + Phosphatidylglycerophosphate (R01801, EC 2.7.8.5). Catalysed by CDP-diacylglycerol---glycerol-3-phosphate 3-phosphatidyltransferase: pgsA (CP966_26890).
Phosphatidylglycerol => 1,2-Diacyl-sn-glycerol + 1,2-Diacyl-sn-glycerol. Phosphatidylglycerol + H2O <=> 1,2-Diacyl-sn-glycerol + sn-Glycerol 3-phosphate (R02027, EC 3.1.4.3). Catalysed by phospholipase C: CP966_30705.
CDP-diacylglycerol + Phosphatidylglycerol => Cardiolipin. Phosphatidylglycerol + CDP-diacylglycerol <=> Cardiolipin + CMP (R02030, EC 2.7.8.41). Catalysed by cardiolipin synthase (CMP-forming): CP966_05240.

[Modules complete in this genome]
Phosphatidylethanolamine (PE) biosynthesis, PA => PS => PE (M00093)
